Monobactam biosynthesis - Hymenobacter monticola
KEGG pathway hmt00261
Organism: Hymenobacter monticola (Prokaryotes > Bacteria > Bacteroidota > Hymenobacter)
Projected from a reference pathway through KEGG orthologs, so not all of it need apply to this organism.
Class: Metabolism > Biosynthesis of other secondary metabolites

[Reactions]
L-Aspartate => 4-Phospho-L-aspartate. ATP + L-Aspartate <=> ADP + 4-Phospho-L-aspartate (R00480, EC 2.7.2.4). Catalysed by aspartate kinase: MTP16_15335, MTP16_19750; bifunctional aspartokinase / homoserine dehydrogenase 1: thrA (MTP16_07515).
Pyruvate + L-Aspartate 4-semialdehyde => (2S,4S)-4-Hydroxy-2,3,4,5-tetrahydrodipicolinate. L-Aspartate 4-semialdehyde + Pyruvate <=> (2S,4S)-4-Hydroxy-2,3,4,5-tetrahydrodipicolinate + H2O (R10147, EC 4.3.3.7). Catalysed by 4-hydroxy-tetrahydrodipicolinate synthase: MTP16_13615, dapA (MTP16_15695).
(2S,4S)-4-Hydroxy-2,3,4,5-tetrahydrodipicolinate => 2,3,4,5-Tetrahydrodipicolinate. 2,3,4,5-Tetrahydrodipicolinate + NAD+ + H2O <=> (2S,4S)-4-Hydroxy-2,3,4,5-tetrahydrodipicolinate + NADH + H+ (R04198, EC 1.17.1.8). Catalysed by 4-hydroxy-tetrahydrodipicolinate reductase: dapB (MTP16_22700).
(2S,4S)-4-Hydroxy-2,3,4,5-tetrahydrodipicolinate => 2,3,4,5-Tetrahydrodipicolinate. 2,3,4,5-Tetrahydrodipicolinate + NADP+ + H2O <=> (2S,4S)-4-Hydroxy-2,3,4,5-tetrahydrodipicolinate + NADPH + H+ (R04199, EC 1.17.1.8). Catalysed by 4-hydroxy-tetrahydrodipicolinate reductase: dapB.

[Other genes on the map]
MTP16_05005: aspartate-semialdehyde dehydrogenase [K00133; EC 1.2.1.11]
